2219225.11 (emmamglass/ProbioticsAndWomensHealth): Primary bile acid biosynthesis
Organism: Pseudomonas asiatica
5 reactions and 2 genes.
The model file names no subsystems; reactions are grouped by the subsystem or pathway that their identifiers have in BiGG, VMH, KEGG or MetaCyc, so a group may be only a fragment of its pathway.
Gene identifiers with a prefix, such as pcay:FRD00_09620, appear to be sequence matches in KEGG and can belong to other species.

1. 3Alpha,7Alpha,24-Trihydroxy-5Beta-Cholestanoyl-Coa Hydro-Lyase [3Alpha,7Alpha-Dihydroxy-5Beta-Cholest-24-Enoyl-Coa-Forming], EC 4.2.1.107
   3alpha,7alpha-Dihydroxy-5beta-cholest-24-enoyl-CoA + H2O <=> 3alpha,7alpha,24-Trihydroxy-5beta-cholestanoyl-CoA  (cytosol)
   Genes: pcay:FRD00_09620

2. (24R,25R)-3alpha,7alpha,12alpha,24-tetrahydroxy-5beta-cholestanoyl-CoA hydro-lyase, EC 4.2.1.107
   (24R,25R)-3alpha,7alpha,12alpha,24-Tetrahydroxy-5beta-cholestan-26- oyl-CoA <=> 3alpha,7alpha,12alpha-Trihydroxy-5beta-cholest-24-enoyl-CoA + H2O  (cytosol)
   Genes: pcay:FRD00_09620

3. 3alpha,7alpha,12alpha,24-tetrahydroxy-5beta-cholestanoyl-CoA:NAD+ oxidoreductase, EC 1.1.1.35
   NAD + (24R,25R)-3alpha,7alpha,12alpha,24-Tetrahydroxy-5beta-cholestan-26- oyl-CoA <=> 3alpha,7alpha,12alpha-Trihydroxy-5beta-24-oxocholestanoyl-CoA + NADH + H+  (cytosol)
   Genes: pcay:FRD00_09620

4. 3alpha,7alpha-dihydroxy-5beta-cholestanoyl-CoA 25-epimerase, EC 5.1.99.4
   (25R)-3alpha,7alpha-Dihydroxy-5beta-cholestanoyl-CoA <=> (25S)-3alpha,7alpha-Dihydroxy-5beta-cholestanoyl-CoA  (cytosol)
   Genes: rmr:Rmar_2199

5. 3alpha,7alpha,12alpha-trihydroxy-5beta-cholestan-26-oyl-CoA25-epimerase, EC 5.1.99.4
   (25R)-3alpha,7alpha,12alpha-Trihydroxy-5beta-cholestan-26-oyl-CoA <=> (25S)-3alpha,7alpha,12alpha-Trihydroxy-5beta-cholestan-26-oyl-CoA  (cytosol)
   Genes: rmr:Rmar_2199